Propanoate degradation in Sulfurovum indicum

Class: Organic acid metabolism. Proteins placed by automatic annotation (unreviewed entries).

Member: aconitate hydratase (EC 4.2.1.3); 2-methylisocitrate dehydratase (EC 4.2.1.99). Genes: IMZ28_06860 (A0A7M1S1A5)
  citrate = D-threo-isocitrate [RHEA:10336]
  (2S,3R)-3-hydroxybutane-1,2,3-tricarboxylate = 2-methyl-cis-aconitate + H2O [RHEA:17941]
